A KEGG organism pathway
Organism: Naasia aerilata (Prokaryotes > Bacteria > Actinomycetota > Naasia)
Derived from the reference map by orthology, which does not show that the pathway is active here.
Only part of this genome's gene assignments is listed here.

## Reactions
Vanillate => 3,4-Dihydroxybenzoate. Vanillate + Tetrahydrofolate <=> 3,4-Dihydroxybenzoate + 5-Methyltetrahydrofolate (R10136, EC 2.1.1.341). Catalysed by vanillate/3-O-methylgallate O-demethylase: gcvT_2 (GCM126_21180), GCM126_21270.
Crotonoyl-CoA => (S)-3-Hydroxybutanoyl-CoA. (S)-3-Hydroxybutanoyl-CoA <=> Crotonoyl-CoA + H2O (R03026, EC 4.2.1.17). Catalysed by enoyl-CoA hydratase: paaG_1 (GCM126_00160).
Benzonitrile => Benzoate. Benzonitrile + 2 H2O <=> Benzoate + Ammonia (R05591, EC 3.5.5.1). Catalysed by nitrilase: GCM126_15330.
Benzamide => Benzoate. Benzamide + H2O <=> Benzoate + Ammonia (R05590, EC 3.5.1.4). Catalysed by amidase: GCM126_15640, GCM126_19870.
3-O-Methylgallate => Gallate. 3-O-Methylgallate + Tetrahydrofolate <=> Gallate + 5-Methyltetrahydrofolate (R09271, EC 2.1.1.341). Catalysed by vanillate/3-O-methylgallate O-demethylase: gcvT_2, GCM126_21270.

Name of this pathway: Aminobenzoate degradation - Naasia aerilata
KEGG pathway naei00627
Class: Metabolism > Xenobiotics biodegradation and metabolism
